MapMan bin: Secondary metabolism > terpenoids > carotenoid biosynthesis > apocarotenoids > zaxinone synthase (ZAS)
Species: Elaeis guineensis
Database: MapMan bin assignment (PLAZA 5.0)
Identifier: 9.1.6.3.3
Parent bin: Secondary metabolism > terpenoids > carotenoid biosynthesis > apocarotenoids

Genes assigned to this bin (1):
- p5.00_sc00166_p0015
